# Rpl12
Organism: Rattus norvegicus (translated from human by orthology)
Evidence: text mining, prediction, high-throughput screens or automatic expansion of pathway diagrams; not curated as such by hand
Identifier: P23358
Protein name: Large ribosomal subunit protein uL11

Text-mined or predicted regulation:
- Transcription factors without a cited paper, each regulates transcription of Rpl12: A0A8I6ASJ8, Gtf2f1 [ENCODE-distal, ENCODE-proximal]; A6HJD2, Nr3c1, Nrif1, Taf1, Tbp, Yy1 [ENCODE-proximal]; A6JMJ5 [ENCODE-proximal, JASPAR, ReMap, DoRothEA confidence C]; A6K2T4, Cebpb, Ep300, Fos, Gtf2b, Jun, Jund, Max, Mxi1, Smarcc1, Tfap2a, Usf2 [ENCODE-distal]; Ets1 [ENCODE-proximal, PAZAR, DoRothEA confidence D]; Smad5 [ReMap, DoRothEA confidence D]; Tfap2c [ENCODE-distal, PAZAR, DoRothEA confidence D]